Organism: Paenirhodobacter ferrireducens. Proteins placed by automatic annotation (unreviewed entries).

Sub-pathway: iminoaspartate from L-aspartate (oxidase route)
Step 1 of 1: L-aspartate oxidase (EC 1.4.3.16). Genes: EOW65_12055 (A0A443LE26)
  L-aspartate + O2 = iminosuccinate + H2O2 [RHEA:25876]

Sub-pathway: nicotinate D-ribonucleotide from nicotinate
Step 1 of 1: nicotinate phosphoribosyltransferase (EC 6.3.4.21). Genes: pncB (EOW65_18410, A0A443L617)
  5-phospho-alpha-D-ribose 1-diphosphate + nicotinate + ATP + H2O = nicotinate beta-D-ribonucleotide + ADP + phosphate + diphosphate [RHEA:36163]

Sub-pathway: quinolinate from iminoaspartate
Step 1 of 1: quinolinate synthase (EC 2.5.1.72). Genes: nadA (EOW65_12050, A0A443LDU1)
  iminosuccinate + dihydroxyacetone phosphate = quinolinate + phosphate + 2 H2O + H(+) [RHEA:25888]

Sub-pathway: nicotinate D-ribonucleotide from quinolinate
Step 1 of 1: nicotinate-nucleotide diphosphorylase (carboxylating) (EC 2.4.2.19). Genes: nadC (EOW65_12060, A0A443LDY4)
  nicotinate beta-D-ribonucleotide + CO2 + diphosphate = quinolinate + 5-phospho-alpha-D-ribose 1-diphosphate + 2 H(+) [RHEA:12733]

Sub-pathway: deamido-NAD(+) from nicotinate D-ribonucleotide
Step 1 of 1: nicotinate-nucleotide adenylyltransferase (EC 2.7.7.18). Genes: nadD (EOW65_08685, A0A443LJM2)
  nicotinate beta-D-ribonucleotide + ATP + H(+) = deamido-NAD(+) + diphosphate [RHEA:22860]

Sub-pathway: NAD(+) from deamido-NAD(+) (L-Gln route)
Step 1 of 1: NAD(+) synthase (glutamine-hydrolyzing) (EC 6.3.5.1). Genes: nadE (EOW65_15015, A0A443LAE5)
  deamido-NAD(+) + L-glutamine + ATP + H2O = L-glutamate + AMP + diphosphate + NAD(+) + H(+) [RHEA:24384]

Pathway: NAD(+) biosynthesis (cofactor biosynthesis) in Paenirhodobacter ferrireducens.
